A KEGG organism pathway
Organism: Nakamurella sp. PAMC28650 (Prokaryotes > Bacteria > Actinomycetota > Nakamurella)
Derived from the reference map by orthology, which does not show that the pathway is active here.

Genes:
* rplA (H7F38_10085): large subunit ribosomal protein L1 [K02863]
* rplJ (H7F38_10095): large subunit ribosomal protein L10 [K02864]
* rplK (H7F38_10080): large subunit ribosomal protein L11 [K02867]
* rplN (H7F38_10255): large subunit ribosomal protein L14 [K02874]
* rplO (H7F38_10300): large subunit ribosomal protein L15 [K02876]
* rplP (H7F38_10235): large subunit ribosomal protein L16 [K02878]
* rplQ (H7F38_10350): large subunit ribosomal protein L17 [K02879]
* rplR (H7F38_10285): large subunit ribosomal protein L18 [K02881]
* rplT (H7F38_11520): large subunit ribosomal protein L20 [K02887]
* rplU (H7F38_21500): large subunit ribosomal protein L21 [K02888]
* rplV (H7F38_10225): large subunit ribosomal protein L22 [K02890]
* rplW (H7F38_10210): large subunit ribosomal protein L23 [K02892]
* rplX (H7F38_10260): large subunit ribosomal protein L24 [K02895]
* H7F38_23515: 50S ribosomal protein L25/general stress protein Ctc [K02897]
* rpmA (H7F38_21495): large subunit ribosomal protein L27 [K02899]
* rplC (H7F38_10200): large subunit ribosomal protein L3 [K02906]
* rpmD (H7F38_10295): large subunit ribosomal protein L30 [K02907]
* rpmF (H7F38_20075): large subunit ribosomal protein L32 [K02911]
* rpmG (H7F38_09970): large subunit ribosomal protein L33 [K02913]
* rpmH (H7F38_03740): large subunit ribosomal protein L34 [K02914]
* rpmI (H7F38_11515): large subunit ribosomal protein L35 [K02916]
* rpmJ (H7F38_10325): large subunit ribosomal protein L36 [K02919]
* rplD (H7F38_10205): large subunit ribosomal protein L4 [K02926]
* rplE (H7F38_10265): large subunit ribosomal protein L5 [K02931]
* rplL (H7F38_10100): large subunit ribosomal protein L7/L12 [K02935]
* rplI (H7F38_05705): large subunit ribosomal protein L9 [K02939]
* rpsA (H7F38_16095): small subunit ribosomal protein S1 [K02945]
* rpsK (H7F38_10335): small subunit ribosomal protein S11 [K02948]
* H7F38_10170: 30S ribosomal protein S12 [K02950]
* rpsM (H7F38_10330): small subunit ribosomal protein S13 [K02952]
* rpsO (H7F38_17855): small subunit ribosomal protein S15 [K02956]
* rpsP (H7F38_15500): small subunit ribosomal protein S16 [K02959]
* rpsQ (H7F38_10245): small subunit ribosomal protein S17 [K02961]
* rpsS (H7F38_10220): small subunit ribosomal protein S19 [K02965]
* rpsB (H7F38_15785): small subunit ribosomal protein S2 [K02967]
* rpsC (H7F38_10230): small subunit ribosomal protein S3 [K02982]
* rpsD (H7F38_10340): small subunit ribosomal protein S4 [K02986]
* rpsE (H7F38_10290): small subunit ribosomal protein S5 [K02988]
* rpsF (H7F38_05690): small subunit ribosomal protein S6 [K02990]
* rpsG (H7F38_10175): small subunit ribosomal protein S7 [K02992]
* rpsH (H7F38_10275): small subunit ribosomal protein S8 [K02994]
* rpsI (H7F38_10370): small subunit ribosomal protein S9 [K02996]

This pathway is Ribosome - Nakamurella sp. PAMC28650.
KEGG pathway naka03010
Class: Genetic Information Processing > Translation
